Flavonoid biosynthesis in Chlorella ohadii
Subsystem of Chlorella Ohadii GEM (fayazsoleymani/c_ohadii_GEM), a genome-scale metabolic model of Chlorella ohadii. It holds 3 reactions and 2 genes.
The model file names no subsystems; reactions are grouped by the subsystem or pathway that their identifiers have in BiGG, VMH, KEGG or MetaCyc, so a group may be only a fragment of its pathway.

reaction | equation | compartment | EC | gene rule | PMID
5-deoxyleucopelargonidin:NADP+ 4-oxidoreductase | Garbanzol + H+ + NADPH → 5-Deoxyleucopelargonidin + NADP+ | endoplasmicReticulum | - | KAI7843560.1 | -
5-deoxyleucocyanidin:NADP+ 4-oxidoreductase | Fustin + H+ + NADPH → Fisetinidol-4beta-ol + NADP+ | endoplasmicReticulum | - | KAI7843560.1 | -
S-adenosyl-L-methionine:xanthohumol 4-O-methyltransferase | xanthohumol + S-adenosyl-L-methionine → S-adenosyl-L-homocysteine + 4-O-Methylxanthohumol | cytoplasm | - | KAI7836602.1 | -

Genes: KAI7843560.1, KAI7836602.1